Organism: Streptomyces griseoflavus Tu4000. Proteins placed by automatic annotation (unreviewed entries).

Member: CDP-diacylglycerol--glycerol-3-phosphate 1-phosphatidyltransferase (EC 2.7.8.5). Genes: SSRG_01558 (D9XV52)
  a CDP-1,2-diacyl-sn-glycerol + sn-glycerol 3-phosphate = a 1,2-diacyl-sn-glycero-3-phospho-(1'-sn-glycero-3'-phosphate) + CMP + H(+) [RHEA:12593]
Other members. Genes: SSRG_05327 (D9XVX2)

Pathway: phospholipid metabolism (lipid metabolism) in Streptomyces griseoflavus Tu4000.
